Pcoprophilum (Penicillium-GEMs): noradrenaline and adrenaline degradation
Organism: Penicillium coprophilum
6 reactions and 3 genes.
The model file names no subsystems; reactions are grouped by the subsystem or pathway that their identifiers have in BiGG, VMH, KEGG or MetaCyc, so a group may be only a fragment of its pathway.

1. no name ENZRXN-16963 (RXN-10908)
   H2O + oxygen + (R)-adrenaline -> hydrogen peroxide + methylamine + 3,4-dihydroxyphenylglycolaldehyde  (CCO-CYTOSOL)
   Genes: PENSP1T00000001655

2. no name ENZRXN-16962 (RXN-10907)
   H2O + oxygen + (R)-noradrenaline -> 3,4-dihydroxyphenylglycolaldehyde + ammonium + hydrogen peroxide  (CCO-CYTOSOL)
   Genes: PENSP1T00000001655

3. no name ENZRXN-16966 (RXN-10906)
   S-adenosyl-L-methionine + (R)-noradrenaline -> H+ + S-adenosyl-L-homocysteine + normetanephrine  (CCO-CYTOSOL)
   Genes: PENSP1T00000000480

4. no name ENZRXN-16964 (RXN-10910)
   normetanephrine + H2O + oxygen -> hydrogen peroxide + 3-methoxy-4-hydroxyphenylglycolaldehyde + ammonium  (CCO-CYTOSOL)
   Genes: PENSP1T00000001655

5. no name ENZRXN66-5925 (RXN-10917)
   NAD+ + H2O + 3-methoxy-4-hydroxyphenylglycolaldehyde -> 2 H+ + NADH + vanillyl mandelate  (CCO-CYTOSOL)
   Genes: PENSP1T00000002771

6. no name ENZRXN-16965 (RXN-10913)
   H2O + metanephrine + oxygen -> hydrogen peroxide + 3-methoxy-4-hydroxyphenylglycolaldehyde + methylamine  (CCO-CYTOSOL)
   Genes: PENSP1T00000001655

Genes: PENSP1T00000001655, PENSP1T00000002771, PENSP1T00000000480